tgfbr1a+tgfbr2b
Organism: Danio rerio

Ligands in cell-cell communication lists:
1. tgfb1a: listed by CellChatDB; TGFb signalling; secreted signaling; KEGG: mmu04350
2. tgfb1b: listed by CellChatDB; TGFb signalling; secreted signaling; KEGG: mmu04350
3. tgfb2: listed by CellChatDB; TGFb signalling; secreted signaling; KEGG: mmu04350
4. tgfb3: listed by CellChatDB; TGFb signalling; secreted signaling; KEGG: mmu04350